Pathway: Viral protein interaction with cytokine and cytokine receptor - Sarcophilus harrisii (Tasmanian devil)
KEGG pathway shr04061
Organism: Sarcophilus harrisii (Tasmanian devil) (Eukaryotes > Animals > Mammals > other Metatheria)
Derived from the reference map by orthology, which does not show that the pathway is active here.
Class: Environmental Information Processing > Signaling molecules and interaction

Viruses have evolved diverse mechanisms to evade detection and destruction by the immune system, including copying and repurposing host cytokine and cytokine receptor genes. Viral cytokines and cytokine receptors, together with a group of structurally unique, soluble, cytokine-binding or cytokine receptor-binding proteins, represent the three major molecular strategies for subversion and modulation of the host cytokine networks mainly in large DNA viruses. Viral cytokines and cytokine receptor homologs, including other binding proteins, may activate or inhibit cytokine signaling and possibly affect different aspects of immunity.

## Interactions and regulation (reference wiring, genes placed by orthology)
- Key: -> activation, -| inhibition, => induced expression, =| repressed expression, --- binding, -+- dissociation, ..> indirect effect, -/- lost interaction, ... state change.
- 100918041 [CCL3] group (100918041 [CCL3], 100919171 [CCL3], 105750536 [CCL3], 111720949 [CCL3]) -> 100918228 [CCR1]
- CCL28/100934273 [CCL26]/100921581 [CCL27] -> 100916836 [CCR3]
- CCL20 -> CCR6
- 111720800 [CCL1] -> CCR8
- CXCL8/100915440 [CXCL1_2_3] -> 100921946 [CXCR1]
- CXCL12 -> CXCR4/ACKR3
- IL10 -> the complex of IL10RB + IL10RA
- TNF -> TNFRSF1A; TNFRSF1B
- LTA -> TNFRSF1A; LTBR; TNFRSF1B; 111719907 [TNFRSF14]
- TNFSF14 -> LTBR; 111719907 [TNFRSF14]
- CCL17/CCL22 -> CCR4
- CXCL8/100915440 [CXCL1_2_3] -> 100922206 [CXCR2]
- IL6 -> IL6R
- CCL25 -> ACKR4
- 100935068 [IL2] -> the complex of IL2RG + IL2RB + IL2RA; the complex of IL2RG + IL2RB
- TNFSF10 -> 105749071 [TNFRSF10A_B]
- 100919171 [CCL3] group (100918041 [CCL3], 100919171 [CCL3], 105750536 [CCL3], 111720949 [CCL3], 100915784 [CCL4], 100916478 [CCL4], 100916737 [CCL4], 100917003 [CCL4], 100917263 [CCL4], 100917781 [CCL4], 100925102 [CCL4], 105750580 [CCL4], 116423442 [CCL4]) -> 100913351 [CCR5]/100913616 [CCR5]
- CCL28/100921581 [CCL27] -> CCR10
- CXCL9 group (CXCL9, CXCL10, CXCL13, 105750853 [CXCL10], 111721298 [CXCL13]) -> CXCR3
- CXCL13/111721298 [CXCL13] -> CXCR5
- 100914986 [XCL] -> XCR1
- IL18/100919934 [IL18]/111719790 [IL18] -> the complex of IL18RAP + IL18R1
- CCL19/CCL21 -> ACKR4/CCR7
- CX3CL1 -> CX3CR1
- IL19/IL20/IL24 -> the complex of IL20RB + IL20RA
- IL34 -> CSF1R
- CSF1 -> CSF1R
- IL20/IL24 -> the complex of IL20RB + IL22RA1

## Genes
- 100918041: C-C motif chemokine 3 [K05408]
- 100919171: C-C motif chemokine 3-like 1 [K05408]
- 105750536: C-C motif chemokine 3 [K05408]
- 111720949: C-C motif chemokine 3-like [K05408]
- 100918907: C-C motif chemokine 2 [K14624]
- 100921581: uncharacterized protein LOC100921581 [K16598]
- 100934273: uncharacterized protein LOC100934273 [K21096]
- CCL28 (100926362): C-C motif chemokine 28 [K05513]
- CCL17 (100922264): LOW QUALITY PROTEIN: C-C motif chemokine 17 [K21083]
- CCL22 (100921741): C-C motif chemokine 22 [K21095]
- 100915784: C-C motif chemokine 3-like 1 [K12964]
- 100916478: C-C motif chemokine 4-like [K12964]
- 100916737: C-C motif chemokine 4-like [K12964]
- 100917003: C-C motif chemokine 4-like [K12964]
- 100917263: C-C motif chemokine 4-like [K12964]
- 100917781: C-C motif chemokine 3 [K12964]
- 100925102: C-C motif chemokine 4 [K12964]
- 105750580: C-C motif chemokine 4-like [K12964]
- 116423442: C-C motif chemokine 4-like [K12964]
- CCL20 (100916024): C-C motif chemokine 20 isoform X1 [K14625]
- 111720800: C-C motif chemokine 13-like [K05514]
- CCL25 (105749426): C-C motif chemokine 25 [K13072]
- CCL19 (100921316): C-C motif chemokine 19 [K05512]
- CCL21 (100913486): C-C motif chemokine 21 [K16062]
- 100915440: growth-regulated alpha protein [K05505]
- CXCL8 (100933600): interleukin-8 [K10030]
- CXCL9 (105751035): C-X-C motif chemokine 9 [K05416]
- CXCL10 (100922240): C-X-C motif chemokine 10 [K12671]
- 105750853: C-X-C motif chemokine 10-like [K12671]
- CXCL13 (105750855): C-X-C motif chemokine 13 [K10032]
- 111721298: C-X-C motif chemokine 10-like [K10032]
- CXCL12 (100918574): stromal cell-derived factor 1 isoform X2 [K10031]
- CXCL14 (100923822): C-X-C motif chemokine 14 [K10033]
- 100914986: cytokine SCM-1 beta [K05507]
- CX3CL1 (100922003): fractalkine [K05508]
- IL10 (100917955): LOW QUALITY PROTEIN: interleukin-10 [K05443]
- IL6 (105750762): interleukin-6 [K05405]
- 100935068: uncharacterized LOC100935068 precursor [K05429]
- 100919934: interleukin-18-like [K05482]
- IL18 (100920716): interleukin-18 [K05482]
- 111719790: interleukin-18-like [K05482]
- IL19 (100918216): interleukin-19 [K05444]
- IL20 (100918476): interleukin-20 [K22667]
- IL24 (100918737): interleukin-24 [K22668]
- TNF (100921875): tumor necrosis factor [K03156]
- LTA (100921616): lymphotoxin-alpha [K05468]
- TNFSF14 (100932342): tumor necrosis factor ligand superfamily member 14 isoform X1 [K05477]
- TNFSF10 (105750042): tumor necrosis factor ligand superfamily member 10 [K04721]
- IL34 (100913471): interleukin-34 isoform X1 [K22633]
- CSF1 (100930278): macrophage colony-stimulating factor 1 isoform X2 [K05453]
- 100918228: C-C chemokine receptor type 1-like [K04176]
- 100916836: C-C chemokine receptor type 3 [K04178]
- CCR4 (100926242): C-C chemokine receptor type 4 isoform X1 [K04179]
- 100913351: C-C chemokine receptor type 5 [K04180]
- 100913616: C-C chemokine receptor type 5-like [K04180]
- CCR6 (100933153): C-C chemokine receptor type 6 [K04181]
- CCR8 (100926770): C-C chemokine receptor type 8 [K04183]
- ACKR4 (100914748): atypical chemokine receptor 4 [K04186]
- CCR10 (100917694): C-C chemokine receptor type 10 [K04185]
- CCR7 (100934443): C-C chemokine receptor type 7 [K04182]
- 100921946: C-X-C chemokine receptor type 1 [K04175]
- 100922206: C-X-C chemokine receptor type 2 [K05050]
- CXCR3 (100928499): C-X-C chemokine receptor type 3 [K04188]
- CXCR5 (116422421): C-X-C chemokine receptor type 5 isoform X1 [K04190]
- CXCR4 (100934336): C-X-C chemokine receptor type 4 isoform X1 [K04189]
- ACKR3 (100919342): atypical chemokine receptor 3 [K04304]
- XCR1 (100916578): chemokine XC receptor 1 [K04193]
- CX3CR1 (100926507): CX3C chemokine receptor 1 [K04192]
- IL10RA (100926905): interleukin-10 receptor subunit alpha isoform X1 [K05134]
- IL10RB (100919327): interleukin-10 receptor subunit beta [K05135]
- IL6R (100924664): interleukin-6 receptor subunit alpha [K05055]
- IL6ST (100913307): interleukin-6 receptor subunit beta isoform X1 [K05060]
- IL2RA (105750698): interleukin-2 receptor subunit alpha isoform X1 [K05068]
- IL2RB (100913275): interleukin-2 receptor subunit beta [K05069]
- IL2RG (100929781): cytokine receptor common subunit gamma isoform X2 [K05070]
- IL18R1 (100914298): interleukin-18 receptor 1 isoform X1 [K05173]
- IL18RAP (100929823): interleukin-18 receptor accessory protein [K05174]
- IL20RA (100919001): interleukin-20 receptor subunit alpha [K05136]
- IL20RB (100925684): interleukin-20 receptor subunit beta [K05137]
- IL22RA1 (100913243): interleukin-22 receptor subunit alpha-1 [K05138]
- TNFRSF1A (100919788): tumor necrosis factor receptor superfamily member 1A [K03158]
- TNFRSF1B (100914374): tumor necrosis factor receptor superfamily member 1B isoform X1 [K05141]
- LTBR (100920316): tumor necrosis factor receptor superfamily member 3 [K03159]
- 111719907: tumor necrosis factor receptor superfamily member 14 [K05152]
- 105749071: tumor necrosis factor receptor superfamily member 10A isoform X1 [K04722]
- CSF1R (100916950): macrophage colony-stimulating factor 1 receptor [K05090; EC 2.7.10.1]
